# Enzyme classification > EC_1 oxidoreductases > EC_1.10 oxidoreductase acting on diphenol or related substance as donor

Organism: Secale cereale
Source: MapMan bin assignment (PLAZA 5.0)

Genes assigned to this bin (59):
GWHGASIY042103, GWHGASIY002182, GWHGASIY023417, GWHGASIY023470, GWHGASIY008525, GWHGASIY027076, GWHGASIY033263, GWHGASIY020827, GWHGASIY008364, GWHGASIY003962, GWHGASIY008009, GWHGASIY036200, GWHGASIY040676, GWHGASIY016441, GWHGASIY034236, GWHGASIY013295, GWHGASIY013183, GWHGASIY027080, GWHGASIY039260, GWHGASIY040486, GWHGASIY021033, GWHGASIY025984, GWHGASIY025531, GWHGASIY040051, GWHGASIY025985,
GWHGASIY035642, GWHGASIY042101, GWHGASIY042755, GWHGASIY042102, GWHGASIY027079, GWHGASIY041089, GWHGASIY021034, GWHGASIY014589, GWHGASIY012380, GWHGASIY043424, GWHGASIY010890, GWHGASIY027077, GWHGASIY040050, GWHGASIY005560, GWHGASIY013033, GWHGASIY018413, GWHGASIY002181, GWHGASIY016658, GWHGASIY013181, GWHGASIY039396, GWHGASIY010105, GWHGASIY042109, GWHGASIY017295, GWHGASIY043566, GWHGASIY026510,
GWHGASIY036206, GWHGASIY012362, GWHGASIY016657, GWHGASIY000453, GWHGASIY021035, GWHGASIY003971, GWHGASIY023117, GWHGASIY012418, GWHGASIY039866

Identifier: 50.1.10
Parent bin: Enzyme classification > EC_1 oxidoreductases
